Pathway: Carbon fixation pathways in prokaryotes - Streptomyces galilaeus
KEGG pathway sgal00720
Organism: Streptomyces galilaeus (Prokaryotes > Bacteria > Actinomycetota > Streptomyces)
The steps and any description are KEGG's general ones. This genome's genes are matched to them by orthology.
Class: Metabolism > Energy metabolism

Carbon fixation is an important pathway for autotrophs living in various environments. Plants and cyanobacteria fix CO2 as organic compounds using solar energy mainly by the reductive pentose phosphate cycle (also called Calvin cycle, Calvin-Benson cycle, or Calvin-Benson-Bassham cycle). There are, at least, five additional carbon fixation pathways known to exist in autotrophic bacteria and archaea, which differ in reducing compounds, energy source, and oxygen sensitivity of enzymes. (i) The reductive citric acid cycle (Arnon-Buchanan cycle) is found in microaerophiles and anaerobes, such as green sulfur bacteria. In one complete turn of this cycle, four molecules of CO2 are fixed by the enzymes that are sensitive to oxygen, resulting in the production of one molecule of oxaloacetate, which is itself an intermediate of the cycle. (ii) The reductive acetyl-CoA pathway (Wood-Ljungdahl pathway) is found in strictly anaerobic bacteria and archaea (Proteobacteria, Planctomycetes, Spirochaetes, and Euryarchaeota), some of which are methane-forming. A bifunctional enzyme, carbon monoxide dehydrogenase/acetyl-CoA synthase, catalyzes the reactions from CO2 to CO and from CO2 to a methyl group, and then to generate acetyl-CoA. (iii) The 3-hydroxypropionate bicycle is found in some green non-sulphur bacteria of the family Chloroflexaceae. In one complete turn of this bicycle, three molecules of bicarbonate are converted into one molecule of pyruvate. In addition, this bicycle provides the secondary benefit of useful intermediates for biosynthesis: acetyl-CoA, glyoxylate, and succinyl-CoA. (iv) The hydroxypropionate-hydroxybutyrate cycle is found in aerobic Crenarchaeota, Acidianus, Metallosphaera, and Sulfolobales. Some of the intermediates and the carboxylation reactions are the same as in the 3-hydroxypropionate bicycle. One complete turn of this cycle generates two molecules of acetyl-CoA, one of which is reutilized in the the cycle and the other is removed for cell material biosynthesis. (v) The dicarboxylate-hydroxybutyrate cycle was named after its intermediates: succinate (a kind of dicarboxylate) and hydroxybutyrate. This cycle has been found only in Ignicoccus hospitals, a strictly anaerobic hyperthermophilic archaea. Recent genome study suggests that this cycle may exist in Desulfurococcales (to which Ignicoccus belongs) and Thermoproteales (a taxon close to the origin of archaea). The first half of the cycle, from acetyl-CoA to succinate-CoA, corresponds to the reductive citric acid cycle and the latter half of the cycle, from succinate-CoA to two molecules of acetyl-CoA, corresponds to the hydroxypropionate-hydroxybutyrate cycle.

Phosphate acetyltransferase-acetate kinase pathway, acetyl-CoA => acetate (module M00579, complete in this genome):
(1) Acetyl-CoA <=> Acetyl phosphate. Acetyl-CoA + Orthophosphate <=> CoA + Acetyl phosphate (R00230, EC 2.3.1.8). Catalysed by phosphate acetyltransferase: CP966_25175.
(2) Acetyl phosphate <=> Acetate. ATP + Acetate <=> ADP + Acetyl phosphate (R00315, EC 2.7.2.1). Catalysed by acetate kinase: CP966_25170.

Reductive citrate cycle (Arnon-Buchanan cycle) (module M00173, partly present):
(1) Acetyl-CoA => Pyruvate. 2 Reduced ferredoxin + Acetyl-CoA + CO2 + 2 H+ <=> 2 Oxidized ferredoxin + Pyruvate + CoA (R01196, EC 1.2.7.11). Catalysed by 2-oxoglutarate/2-oxoacid ferredoxin oxidoreductase subunit alpha: CP966_21535; 2-oxoglutarate/2-oxoacid ferredoxin oxidoreductase subunit beta: CP966_21530.
(2) Pyruvate => Phosphoenolpyruvate. ATP + Pyruvate + Orthophosphate <=> AMP + Phosphoenolpyruvate + Diphosphate (R00206, EC 2.7.9.1). Catalysed by pyruvate, orthophosphate dikinase: CP966_11440.
(3) Phosphoenolpyruvate => Oxaloacetate. Orthophosphate + Oxaloacetate <=> H2O + Phosphoenolpyruvate + CO2 (R00345, EC 4.1.1.31). Catalysed by phosphoenolpyruvate carboxylase: CP966_14955.
Alternative to steps 2-3: Pyruvate => Oxaloacetate. ATP + Pyruvate + HCO3- <=> ADP + Orthophosphate + Oxaloacetate (R00344, EC 6.4.1.1). Catalysed by pyruvate carboxylase: CP966_33325.
(4) Oxaloacetate => (S)-Malate. (S)-Malate + NAD+ <=> Oxaloacetate + NADH + H+ (R00342, EC 1.1.1.37). Catalysed by malate dehydrogenase: CP966_22495.
(5) (S)-Malate <=> Fumarate. (S)-Malate <=> Fumarate + H2O (R01082, EC 4.2.1.2). Catalysed by fumarate hydratase, class I: CP966_23585; fumarate hydratase, class II: CP966_23580.
(6) Fumarate <=> Succinate. Quinone + Succinate <=> Hydroquinone + Fumarate (R02164, EC 1.3.5.1). Catalysed by succinate dehydrogenase flavoprotein subunit: CP966_22650, CP966_23720, CP966_32035, CP966_02635; succinate dehydrogenase iron-sulfur subunit: CP966_22645, CP966_23715, CP966_32040; succinate dehydrogenase cytochrome b subunit: sdhC (CP966_22660), CP966_32030; succinate dehydrogenase membrane anchor subunit: CP966_22655.
(7) Succinate => Succinyl-CoA. ATP + Succinate + CoA <=> ADP + Orthophosphate + Succinyl-CoA (R00405, EC 6.2.1.5). Catalysed by succinyl-CoA synthetase alpha subunit: sucD (CP966_30245), sucD (CP966_22425); succinyl-CoA synthetase beta subunit: CP966_30240, CP966_22420.
(8) Succinyl-CoA => 2-Oxoglutarate. 2 Reduced ferredoxin + Succinyl-CoA + CO2 + 2 H+ <=> 2 Oxidized ferredoxin + 2-Oxoglutarate + CoA (R01197, EC 1.2.7.11, 1.2.7.3). Catalysed by 2-oxoglutarate/2-oxoacid ferredoxin oxidoreductase subunit alpha: CP966_21535; 2-oxoglutarate/2-oxoacid ferredoxin oxidoreductase subunit beta: CP966_21530.
(9) 2-Oxoglutarate => Isocitrate. Isocitrate + NADP+ <=> 2-Oxoglutarate + CO2 + NADPH + H+ (R00267, EC 1.1.1.42). Catalysed by isocitrate dehydrogenase: CP966_31600.
(10) Isocitrate => cis-Aconitate. Isocitrate <=> cis-Aconitate + H2O (R01900, EC 4.2.1.3). Catalysed by aconitate hydratase: acnA (CP966_27865).
(11) cis-Aconitate => Citrate. Citrate <=> cis-Aconitate + H2O (R01325, EC 4.2.1.3). Catalysed by aconitate hydratase: acnA.
(12) Citrate => (3S)-Citryl-CoA. Reaction R01322. No gene is listed for this step.
(13) (3S)-Citryl-CoA => Oxaloacetate + Acetyl-CoA. Reaction R00354. No gene is listed for this step.

Further reactions:
(S)-Methylmalonyl-CoA => (R)-Methylmalonyl-CoA. (R)-Methylmalonyl-CoA <=> (S)-Methylmalonyl-CoA (R02765, EC 5.1.99.1). Catalysed by methylmalonyl-CoA/ethylmalonyl-CoA epimerase: mce (CP966_25025).
(R)-Methylmalonyl-CoA <=> Succinyl-CoA (R00833, EC 5.4.99.2). Catalysed by methylmalonyl-CoA mutase, N-terminal domain: CP966_22720.
Acetoacetyl-CoA => Acetyl-CoA. 2 Acetyl-CoA <=> CoA + Acetoacetyl-CoA (R00238, EC 2.3.1.9). Catalysed by acetyl-CoA C-acetyltransferase: CP966_08935, CP966_30915, CP966_10525, CP966_01315, CP966_14730, CP966_25030.
10-Formyltetrahydrofolate => 5,10-Methenyltetrahydrofolate. 5,10-Methenyltetrahydrofolate + H2O <=> 10-Formyltetrahydrofolate + H+ (R01655, EC 3.5.4.9). Catalysed by methylenetetrahydrofolate dehydrogenase (NADP+) / methenyltetrahydrofolate cyclohydrolase: CP966_22475, CP966_32940.
5,10-Methenyltetrahydrofolate => 5,10-Methylenetetrahydrofolate. 5,10-Methylenetetrahydrofolate + NADP+ <=> 5,10-Methenyltetrahydrofolate + NADPH (R01220, EC 1.5.1.5). Catalysed by methylenetetrahydrofolate dehydrogenase (NADP+) / methenyltetrahydrofolate cyclohydrolase: CP966_22475, CP966_32940.
5,10-Methylenetetrahydrofolate => 5-Methyltetrahydrofolate. 5-Methyltetrahydrofolate + NAD+ <=> 5,10-Methylenetetrahydrofolate + NADH + H+ (R07168, EC 1.5.1.54). Catalysed by methylenetetrahydrofolate reductase (NADH): metF (CP966_09360).
Acetate => Acetyl-CoA. ATP + Acetate + CoA <=> AMP + Diphosphate + Acetyl-CoA (R00235, EC 6.2.1.1). Catalysed by acetyl-CoA synthetase: acs (CP966_19995), CP966_29170, CP966_00400.

Modules complete in this genome:
Phosphate acetyltransferase-acetate kinase pathway, acetyl-CoA => acetate (M00579)
